Organism: Silvibacterium dinghuense. Proteins placed by automatic annotation (unreviewed entries).

Sub-pathway: CDP-diacylglycerol from sn-glycerol 3-phosphate
Step 3 of 3: phosphatidate cytidylyltransferase (EC 2.7.7.41). Genes: ESZ00_13460 (A0A4Q1SEL3)
  a 1,2-diacyl-sn-glycero-3-phosphate + CTP + H(+) = a CDP-1,2-diacyl-sn-glycerol + diphosphate [RHEA:16229]

Pathway: CDP-diacylglycerol biosynthesis (phospholipid metabolism) in Silvibacterium dinghuense.
